Organism: Faecalibacterium hattorii. Proteins placed by automatic annotation (unreviewed entries).

Sub-pathway: D-glyceraldehyde 3-phosphate and glycerone phosphate from D-tagatose 6-phosphate
Step 1 of 2: tagatose-6-phosphate kinase (EC 2.7.1.144). Genes: pfkB (C4N23_10950, A0A329U8T1)
  D-tagatofuranose 6-phosphate + ATP = D-tagatofuranose 1,6-bisphosphate + ADP + H(+) [RHEA:12420]

Pathway: D-tagatose 6-phosphate degradation (carbohydrate metabolism) in Faecalibacterium hattorii.
